DUMP biosynthesis in Parashewanella spongiae

Class: Pyrimidine metabolism. Proteins placed by automatic annotation (unreviewed entries).

Sub-pathway: dUMP from dCTP (dUTP route)
Step 1 of 2: dCTP deaminase (EC 3.5.4.13). Genes: dcd (D5R81_05835, A0A3A6TYV9)
  dCTP + H2O + H(+) = dUTP + NH4(+) [RHEA:22680]
Step 2 of 2: dUTP diphosphatase (EC 3.6.1.23). Genes: dut (D5R81_03970, A0A3A6U3S8)
  dUTP + H2O = dUMP + diphosphate + H(+) [RHEA:10248]
